Carbohydrate metabolism > starch metabolism > biosynthesis > starch synthase activities > starch synthase (SSIV)
Davidia involucrata, MapMan bin assignment (PLAZA 5.0)

Identifier: 3.2.2.4.4
Parent bin: Carbohydrate metabolism > starch metabolism > biosynthesis > starch synthase activities

Genes assigned to this bin (1):
- Dinv32283
